Peptidoglycan biosynthesis - Paenisporosarcina cavernae
KEGG pathway paek00550
Organism: Paenisporosarcina cavernae (Prokaryotes > Bacteria > Bacilli > Paenisporosarcina)
The steps and any description are KEGG's general ones. This genome's genes are matched to them by orthology.
Only part of this genome's gene assignments is listed here.
Class: Metabolism > Glycan biosynthesis and metabolism

[Reactions]
UDP-N-acetylmuramoyl-L-alanyl-D-glutamate => UDP-N-acetylmuramoyl-L-alanyl-gamma-D-glutamyl-L-lysine. ATP + UDP-N-acetylmuramoyl-L-alanyl-D-glutamate + L-Lysine <=> ADP + Orthophosphate + UDP-N-acetylmuramoyl-L-alanyl-gamma-D-glutamyl-L-lysine (R02786, EC 6.3.2.7). Catalysed by UDP-N-acetylmuramoyl-L-alanyl-D-glutamate-L-lysine ligase: D3873_03840.
UDPMurNAc(oyl-L-Ala-D-gamma-Glu-L-Lys-D-Ala-D-Ala) + di-trans,poly-cis-Undecaprenyl phosphate => MurAc(oyl-L-Ala-D-gamma-Glu-L-Lys-D-Ala-D-Ala)-diphospho-undecaprenol. UDPMurNAc(oyl-L-Ala-D-gamma-Glu-L-Lys-D-Ala-D-Ala) + di-trans,poly-cis-Undecaprenyl phosphate <=> UMP + MurAc(oyl-L-Ala-D-gamma-Glu-L-Lys-D-Ala-D-Ala)-diphospho-undecaprenol (R05629, EC 2.7.8.13). Catalysed by phospho-N-acetylmuramoyl-pentapeptide-transferase: D3873_04420.
UDP-N-acetylmuramoyl-L-alanyl-D-glutamyl-6-carboxy-L-lysyl-D-alanyl-D-alanine + di-trans,poly-cis-Undecaprenyl phosphate => Undecaprenyl-diphospho-N-acetylmuramoyl-L-alanyl-D-glutamyl-meso-2,6-diaminopimeloyl-D-alanyl-D-alanine. UDP-N-acetylmuramoyl-L-alanyl-D-glutamyl-6-carboxy-L-lysyl-D-alanyl-D-alanine + di-trans,poly-cis-Undecaprenyl phosphate <=> UMP + Undecaprenyl-diphospho-N-acetylmuramoyl-L-alanyl-D-glutamyl-meso-2,6-diaminopimeloyl-D-alanyl-D-alanine (R05630, EC 2.7.8.13). Catalysed by phospho-N-acetylmuramoyl-pentapeptide-transferase: D3873_04420.
D-Alanine <=> D-Alanyl-D-alanine. ATP + 2 D-Alanine <=> ADP + Orthophosphate + D-Alanyl-D-alanine (R01150, EC 6.3.2.4). Catalysed by D-alanine-D-alanine ligase: D3873_11210.
di-trans,poly-cis-Undecaprenol => di-trans,poly-cis-Undecaprenyl phosphate. ATP + di-trans,poly-cis-Undecaprenol <=> ADP + di-trans,poly-cis-Undecaprenyl phosphate (R05626, EC 2.7.1.66). Catalysed by undecaprenol kinase: D3873_06825.
di-trans,poly-cis-Undecaprenyl diphosphate => di-trans,poly-cis-Undecaprenyl phosphate. di-trans,poly-cis-Undecaprenyl diphosphate + H2O <=> di-trans,poly-cis-Undecaprenyl phosphate + Orthophosphate (R05627, EC 3.6.1.27). Catalysed by undecaprenyl-diphosphatase: D3873_01815.

[Other genes on the map]
D3873_04220: FtsW/RodA/SpoVE family cell cycle protein [K03588; EC 2.4.99.28]
D3873_05795: PBP1A family penicillin-binding protein [K05366; EC 2.4.99.28, 3.4.16.4]
dacB (D3873_01615): serine-type D-Ala-D-Ala carboxypeptidase/endopeptidase (penicillin-binding protein 4) [K07259; EC 3.4.16.4, 3.4.21.-]
D3873_11250: D-alanyl-D-alanine carboxypeptidase family protein [K07260; EC 3.4.17.14]
D3873_04410: penicillin-binding protein [K08724]
